Organism: Lonicera japonica
Source: MapMan bin assignment (PLAZA 5.0)

Hydroxy-tetrahydrodihydrodipicolinate synthase (2):
Lj7A526G81, Lj9C571T6

Hydroxy-tetrahydrodihydrodipicolinate reductase (2):
Lj6C283G4, Lju470A2T32

Diaminopimelate epimerase (1):
Lj2A100T74

Diaminopimelate decarboxylase (5):
Lj3C650T5 Lj3C651T3 Lj5A195T74 Lj6C687T4 Lj9C375G10

MapMan bin: Amino acid metabolism > biosynthesis > aspartate family > aspartate-derived amino acids > lysine
Identifier: 4.1.2.2.3
Parent bin: Amino acid metabolism > biosynthesis > aspartate family > aspartate-derived amino acids
Child terms with annotated genes: Amino acid metabolism > biosynthesis > aspartate family > aspartate-derived amino acids > lysine > hydroxy-tetrahydrodihydrodipicolinate synthase (2); Amino acid metabolism > biosynthesis > aspartate family > aspartate-derived amino acids > lysine > hydroxy-tetrahydrodihydrodipicolinate reductase (2); Amino acid metabolism > biosynthesis > aspartate family > aspartate-derived amino acids > lysine > diaminopimelate epimerase (1); Amino acid metabolism > biosynthesis > aspartate family > aspartate-derived amino acids > lysine > diaminopimelate decarboxylase (5)
